Clusters of the STRING functional association network
Organism: Glycine max

Transcription factor TFIIH core complex, and Transcription factor TFIIK complex: A0A0R0FFL7, A0A0R0HU75, LOC100810574, I1JDF1_SOYBN, I1KP76_SOYBN, I1KQG7_SOYBN, I1LCH7_SOYBN, I1LHY4_SOYBN, I1MUG7_SOYBN, K7KK74_SOYBN
Transcription factor TFIIH core complex, and Transcription factor TFIIK complex: A0A0R0FFL7, LOC100810574, I1LCH7_SOYBN, I1LHY4_SOYBN, K7KK74_SOYBN
Cytosolic large ribosomal subunit: A0A0R0G431, LOC100305629, C6SVV1_SOYBN, C6SW35_SOYBN, C6SWA8_SOYBN, C6SWL4_SOYBN, C6SXC3_SOYBN, C6SYB1_SOYBN, C6SYJ4_SOYBN, C6T5B2_SOYBN, I1JB54_SOYBN, I1JVU2_SOYBN, I1KB09_SOYBN, I1KHZ4_SOYBN, I1KZ93_SOYBN, I1L8V8_SOYBN, I1LMS5_SOYBN, I1MGV6_SOYBN, I1MJL6_SOYBN, K7LWP1_SOYBN
Transcription Factor IIF, Rap30/Rap74, interaction, and Transcription factor IIA, beta-barrel: C6TE63_SOYBN, I1JH19_SOYBN, I1K7N0_SOYBN, I1KZY8_SOYBN, I1LJY6_SOYBN, K7MS89_SOYBN
Mixed, incl. Transcription Factor IIF, Rap30/Rap74, interaction, and Transcription factor IIA, beta-barrel: A0A0R0G7B5, A0A0R0HKA7, LOC100790941, A0A0R0KSZ8, C6TL77_SOYBN, I1K1A1_SOYBN, I1K6L7_SOYBN, I1M4Z1_SOYBN, I1MB16_SOYBN, I1MQH2_SOYBN
Transcription Factor IIF, Rap30/Rap74, interaction, and Transcription factor TFIIE complex: A0A0R0G7B5, LOC100790941, C6TL77_SOYBN, I1K1A1_SOYBN, I1K6L7_SOYBN
Mostly uncharacterized, incl. Ribosomal protein L30e, and Ribosomal protein L31e, conserved site: A0A0R0G431, LOC100305629, C6SVV1_SOYBN, C6SW35_SOYBN, C6SWA8_SOYBN, C6SWL4_SOYBN, C6SXC3_SOYBN, C6SYB1_SOYBN, C6SYJ4_SOYBN, C6T5B2_SOYBN, I1JB54_SOYBN, I1JVU2_SOYBN, I1KB09_SOYBN, I1L8V8_SOYBN, I1MGV6_SOYBN
RNA polymerase II, core complex, and Rtr1/RPAP2: A0A0R0G5J1, A0A0R0GFZ9, A0A0R0HR65, A0A0R0IM53, A0A0R0L5R6, LOC100792565, C6SV83_SOYBN, C6SW39_SOYBN, C6SXF5_SOYBN, C6SXZ4_SOYBN, C6T1P2_SOYBN, C6T3F2_SOYBN, I1JA29_SOYBN, I1JGF0_SOYBN, I1JM88_SOYBN, I1JV73_SOYBN, I1K4W5_SOYBN, I1K8M4_SOYBN, I1K9Q8_SOYBN, I1KB67_SOYBN, I1KBE7_SOYBN, I1KCX1_SOYBN, I1KMS4_SOYBN, I1L1L2_SOYBN, I1L3V4_SOYBN, I1L5M8_SOYBN, I1LDU4_SOYBN, I1MGG3_SOYBN, I1MHA4_SOYBN, I1NDC0_SOYBN, I1NGQ5_SOYBN, I1NI41_SOYBN, K7KIE2_SOYBN, K7LB36_SOYBN, K7LI41_SOYBN, K7LMQ8_SOYBN, K7MAK9_SOYBN, RPB7_SOYBN
RNA polymerase II, core complex: A0A0R0G5J1, A0A0R0GFZ9, A0A0R0HR65, A0A0R0IM53, A0A0R0L5R6, LOC100792565, C6SV83_SOYBN, C6SW39_SOYBN, C6SXF5_SOYBN, C6SXZ4_SOYBN, C6T1P2_SOYBN, C6T3F2_SOYBN, I1JGF0_SOYBN, I1JM88_SOYBN, I1JV73_SOYBN, I1K4W5_SOYBN, I1K9Q8_SOYBN, I1KCX1_SOYBN, I1KMS4_SOYBN, I1L1L2_SOYBN, I1L3V4_SOYBN, I1L5M8_SOYBN, I1LDU4_SOYBN, I1MGG3_SOYBN, I1MHA4_SOYBN, I1NDC0_SOYBN, I1NGQ5_SOYBN, I1NI41_SOYBN, K7LB36_SOYBN, K7LI41_SOYBN, K7MAK9_SOYBN, RPB7_SOYBN
RNA polymerase II, core complex: A0A0R0GFZ9, A0A0R0HR65, A0A0R0IM53, A0A0R0L5R6, LOC100792565, C6SW39_SOYBN, C6SXF5_SOYBN, C6SXZ4_SOYBN, C6T1P2_SOYBN, C6T3F2_SOYBN, I1JM88_SOYBN, I1JV73_SOYBN, I1K4W5_SOYBN, I1K9Q8_SOYBN, I1KCX1_SOYBN, I1KMS4_SOYBN, I1L1L2_SOYBN, I1L5M8_SOYBN, I1LDU4_SOYBN, I1MGG3_SOYBN, I1MHA4_SOYBN, I1NDC0_SOYBN, I1NGQ5_SOYBN, I1NI41_SOYBN, K7LB36_SOYBN, K7LI41_SOYBN, RPB7_SOYBN
Mixed, incl. Ribosomal protein L30e, and Ribosomal protein L31e, conserved site: LOC100305629, C6SVV1_SOYBN, C6SW35_SOYBN, C6SWA8_SOYBN, C6SXC3_SOYBN, C6SYJ4_SOYBN, I1JB54_SOYBN, I1JVU2_SOYBN, I1KB09_SOYBN, I1MGV6_SOYBN
RNA polymerase II, core complex: A0A0R0GFZ9, A0A0R0IM53, LOC100792565, C6SW39_SOYBN, C6SXZ4_SOYBN, C6T1P2_SOYBN, C6T3F2_SOYBN, I1JV73_SOYBN, I1K4W5_SOYBN, I1K9Q8_SOYBN, I1KCX1_SOYBN, I1KMS4_SOYBN, I1LDU4_SOYBN, I1MGG3_SOYBN, I1NDC0_SOYBN, I1NGQ5_SOYBN, RPB7_SOYBN
Mixed, incl. RNA polymerase Rpb6, and RNA polymerase RBP11: C6T3F2_SOYBN, I1K9Q8_SOYBN, I1KCX1_SOYBN, I1LDU4_SOYBN, I1NDC0_SOYBN
Mixed, incl. Ribosomal protein L30e, and Ribosomal protein L31e, conserved site: C6SW35_SOYBN, C6SWA8_SOYBN, C6SXC3_SOYBN, I1JB54_SOYBN, I1MGV6_SOYBN
Mixed, incl. RNA polymerase Rpb6, and RNA polymerase RBP11: LOC100792565, C6SW39_SOYBN, C6T1P2_SOYBN, I1JV73_SOYBN, I1NGQ5_SOYBN
Mixed, incl. Rtr1/RPAP2, and RNA polymerase RBP11: A0A0R0L5R6, C6SXF5_SOYBN, I1JM88_SOYBN, I1L5M8_SOYBN, I1NI41_SOYBN, K7LI41_SOYBN
Transcription factor TFIID complex: LOC100788777, A0A0R0F5K1, A0A0R0FAS3, A0A0R0FFV2, A0A0R0FJI2, A0A0R0GE84, LOC102662777, LOC100810245, LOC102667709, A0A0R0HCS6, A0A0R0J477, LOC100305481, C6SYR1_SOYBN, C6T027_SOYBN, C6T507_SOYBN, C6TAB5_SOYBN, I1JDP3_SOYBN, I1JIU9_SOYBN, I1JU70_SOYBN, I1K2Q5_SOYBN, I1K853_SOYBN, I1K8N0_SOYBN, I1KFI5_SOYBN, I1KHA5_SOYBN, I1KWG4_SOYBN, I1L578_SOYBN, I1L726_SOYBN, I1L7R2_SOYBN, I1L8Z1_SOYBN, I1L9B8_SOYBN, I1LZI7_SOYBN, I1MUG4_SOYBN, I1MZR9_SOYBN, I1N4L8_SOYBN, K7KI24_SOYBN, K7KJP5_SOYBN, K7KNH3_SOYBN, K7KWA0_SOYBN, K7KYE0_SOYBN, K7LWC0_SOYBN, K7LWR1_SOYBN, K7M5P3_SOYBN, K7M616_SOYBN, K7MNC0_SOYBN, K7MNL8_SOYBN
Transcription factor TFIID complex: LOC100788777, A0A0R0F5K1, A0A0R0FAS3, A0A0R0FFV2, A0A0R0FJI2, A0A0R0GE84, LOC102662777, LOC100810245, A0A0R0HCS6, A0A0R0J477, LOC100305481, C6SYR1_SOYBN, C6T027_SOYBN, C6T507_SOYBN, C6TAB5_SOYBN, I1JDP3_SOYBN, I1JIU9_SOYBN, I1JU70_SOYBN, I1K2Q5_SOYBN, I1K853_SOYBN, I1K8N0_SOYBN, I1KFI5_SOYBN, I1KHA5_SOYBN, I1L578_SOYBN, I1L726_SOYBN, I1L7R2_SOYBN, I1L9B8_SOYBN, I1LZI7_SOYBN, I1MUG4_SOYBN, I1MZR9_SOYBN, K7KI24_SOYBN, K7KJP5_SOYBN, K7KNH3_SOYBN, K7KWA0_SOYBN, K7KYE0_SOYBN, K7LWR1_SOYBN, K7M5P3_SOYBN, K7M616_SOYBN, K7MNC0_SOYBN, K7MNL8_SOYBN
Transcription factor TFIID complex: LOC100788777, A0A0R0F5K1, A0A0R0FAS3, A0A0R0FFV2, A0A0R0FJI2, A0A0R0GE84, A0A0R0J477, LOC100305481, C6SYR1_SOYBN, C6T027_SOYBN, C6T507_SOYBN, C6TAB5_SOYBN, I1JDP3_SOYBN, I1JIU9_SOYBN, I1JU70_SOYBN, I1K2Q5_SOYBN, I1K853_SOYBN, I1K8N0_SOYBN, I1KFI5_SOYBN, I1KHA5_SOYBN, I1L578_SOYBN, I1L726_SOYBN, I1L7R2_SOYBN, I1L9B8_SOYBN, I1LZI7_SOYBN, I1MUG4_SOYBN, I1MZR9_SOYBN, K7KI24_SOYBN, K7KJP5_SOYBN, K7KNH3_SOYBN, K7KWA0_SOYBN, K7KYE0_SOYBN, K7M5P3_SOYBN, K7MNC0_SOYBN, K7MNL8_SOYBN
Transcription factor TFIID complex: LOC100788777, A0A0R0F5K1, A0A0R0FAS3, A0A0R0GE84, A0A0R0J477, LOC100305481, C6SYR1_SOYBN, C6T027_SOYBN, C6T507_SOYBN, C6TAB5_SOYBN, I1JIU9_SOYBN, I1K2Q5_SOYBN, I1K8N0_SOYBN, I1KFI5_SOYBN, I1KHA5_SOYBN, I1L578_SOYBN, I1L7R2_SOYBN, I1L9B8_SOYBN, I1LZI7_SOYBN, I1MUG4_SOYBN, I1MZR9_SOYBN, K7KI24_SOYBN, K7KJP5_SOYBN, K7KNH3_SOYBN, K7KWA0_SOYBN, K7KYE0_SOYBN, K7M5P3_SOYBN, K7MNC0_SOYBN, K7MNL8_SOYBN
Transcription factor TFIID complex: LOC100788777, A0A0R0F5K1, A0A0R0GE84, C6SYR1_SOYBN, C6T027_SOYBN, C6TAB5_SOYBN, I1JIU9_SOYBN, I1K2Q5_SOYBN, I1K8N0_SOYBN, I1KFI5_SOYBN, I1KHA5_SOYBN, I1L578_SOYBN, I1LZI7_SOYBN, I1MUG4_SOYBN, K7KI24_SOYBN, K7KNH3_SOYBN, K7M5P3_SOYBN
Transcription factor TFIID complex: A0A0R0F5K1, A0A0R0GE84, C6SYR1_SOYBN, C6TAB5_SOYBN, I1K2Q5_SOYBN, I1K8N0_SOYBN, I1L578_SOYBN, I1LZI7_SOYBN, K7KNH3_SOYBN, K7M5P3_SOYBN
Mixed, incl. TAFII-230 TBP-binding, and Transcription initiation factor IID, 31kD subunit: C6SYR1_SOYBN, I1K2Q5_SOYBN, I1L578_SOYBN, I1LZI7_SOYBN, K7KNH3_SOYBN
SLIK (SAGA-like) complex, and Transcription initiation factor IID, 31kD subunit: LOC100788777, I1JIU9_SOYBN, I1KHA5_SOYBN, I1MUG4_SOYBN, K7KI24_SOYBN
Transcription factor TFIID complex: A0A0R0J477, LOC100305481, C6T507_SOYBN, I1L7R2_SOYBN, I1L9B8_SOYBN, I1MZR9_SOYBN, K7KJP5_SOYBN, K7KWA0_SOYBN, K7KYE0_SOYBN, K7MNL8_SOYBN
Mixed, incl. TAFII-230 TBP-binding, and Transcription initiation factor TFIID 23-30kDa subunit: LOC100305481, C6T507_SOYBN, I1MZR9_SOYBN, K7KJP5_SOYBN, K7KWA0_SOYBN
SLIK (SAGA-like) complex, and TFIID subunit TAF5, NTD2 domain: A0A0R0FFV2, A0A0R0FJI2, I1JDP3_SOYBN, I1JU70_SOYBN, I1K853_SOYBN
RNA polymerase III complex: GLYMA_U031600, A0A0R0EV52, A0A0R0F0T6, A0A0R0F5C3, A0A0R0FCL0, A0A0R0G5B5, LOC100810279, A0A0R0JTM3, A0A0R0L4N1, LOC100784750, C6T5G1_SOYBN, I1JQQ8_SOYBN, I1KJX9_SOYBN, I1KTI0_SOYBN, I1L271_SOYBN, I1L5P6_SOYBN, I1LFY7_SOYBN, GLYMA_U034000, I1LNT8_SOYBN, I1MJJ9_SOYBN, I1MSB8_SOYBN, I1N089_SOYBN, I1N287_SOYBN, I1N2G1_SOYBN, I1N6N9_SOYBN, I1NGS5_SOYBN, K7KK93_SOYBN, K7L1D3_SOYBN, K7LHE5_SOYBN, K7LL22_SOYBN, K7LRI2_SOYBN, K7LVG7_SOYBN, K7LYZ8_SOYBN, K7MPS7_SOYBN, K7MSM7_SOYBN, K7MSQ7_SOYBN, K7MV80_SOYBN, K7MZK2_SOYBN
RNA polymerase III complex: GLYMA_U031600, A0A0R0EV52, A0A0R0F5C3, A0A0R0G5B5, LOC100810279, A0A0R0JTM3, A0A0R0L4N1, LOC100784750, C6T5G1_SOYBN, I1JQQ8_SOYBN, I1KJX9_SOYBN, I1KTI0_SOYBN, I1L271_SOYBN, I1L5P6_SOYBN, I1LFY7_SOYBN, GLYMA_U034000, I1LNT8_SOYBN, I1MJJ9_SOYBN, I1MSB8_SOYBN, I1N089_SOYBN, I1N2G1_SOYBN, I1N6N9_SOYBN, I1NGS5_SOYBN, K7KK93_SOYBN, K7L1D3_SOYBN, K7LHE5_SOYBN, K7LL22_SOYBN, K7LVG7_SOYBN, K7LYZ8_SOYBN, K7MPS7_SOYBN, K7MSQ7_SOYBN, K7MV80_SOYBN, K7MZK2_SOYBN
RNA polymerase III complex: A0A0R0EV52, A0A0R0F5C3, A0A0R0G5B5, LOC100810279, A0A0R0L4N1, LOC100784750, C6T5G1_SOYBN, I1JQQ8_SOYBN, I1KJX9_SOYBN, I1KTI0_SOYBN, I1L271_SOYBN, I1L5P6_SOYBN, I1LFY7_SOYBN, GLYMA_U034000, I1LNT8_SOYBN, I1MJJ9_SOYBN, I1MSB8_SOYBN, I1N089_SOYBN, I1N2G1_SOYBN, I1N6N9_SOYBN, I1NGS5_SOYBN, K7KK93_SOYBN, K7L1D3_SOYBN, K7LHE5_SOYBN, K7LL22_SOYBN, K7LYZ8_SOYBN, K7MV80_SOYBN, K7MZK2_SOYBN
RNA polymerase III complex: LOC100810279, A0A0R0L4N1, I1JQQ8_SOYBN, I1KJX9_SOYBN, I1KTI0_SOYBN, I1L271_SOYBN, I1L5P6_SOYBN, I1LFY7_SOYBN, GLYMA_U034000, I1LNT8_SOYBN, I1MJJ9_SOYBN, I1N089_SOYBN, I1N2G1_SOYBN, I1N6N9_SOYBN, I1NGS5_SOYBN, K7KK93_SOYBN, K7L1D3_SOYBN, K7LL22_SOYBN, K7MV80_SOYBN, K7MZK2_SOYBN
RNA polymerase III complex: LOC100810279, I1JQQ8_SOYBN, I1KJX9_SOYBN, I1KTI0_SOYBN, I1LFY7_SOYBN, GLYMA_U034000, I1N089_SOYBN, I1NGS5_SOYBN, K7L1D3_SOYBN, K7MV80_SOYBN
Mixed, incl. DNA-directed RNA polymerases I and III subunit AC40, and DNA-directed RNA polymerase III subunit RPC3: I1LFY7_SOYBN, GLYMA_U034000, I1N089_SOYBN, I1NGS5_SOYBN, K7L1D3_SOYBN
Mixed, incl. RNA polymerase III subunit Rpc25, and Pol III subunit C11, C-terminal zinc ribbon: A0A0R0L4N1, I1L271_SOYBN, I1N2G1_SOYBN, I1N6N9_SOYBN, K7MZK2_SOYBN
Mixed, incl. RNA polymerase III subunit RPC82, and RNA polymerase Rpc34: A0A0R0F5C3, A0A0R0G5B5, LOC100784750, C6T5G1_SOYBN, I1MSB8_SOYBN
RNA Polymerase I Transcription Initiation: A0A0R0FQZ5, LOC100812761, A0A0R0GW77, A0A0R0HZE1, A0A0R0IXK5, A0A0R0L5S8, C6SVA4_SOYBN, C6SXH0_SOYBN, C6T2Z9_SOYBN, C6T3P4_SOYBN, C6T4H3_SOYBN, I1JN69_SOYBN, I1KYM4_SOYBN, I1L113_SOYBN, I1L4N8_SOYBN, I1L9X1_SOYBN, I1MH26_SOYBN, I1MMT8_SOYBN, I1NA71_SOYBN, K7KWE4_SOYBN, K7LFW8_SOYBN, K7LQV0_SOYBN, K7MME1_SOYBN, K7MRR8_SOYBN
RNA Polymerase I Transcription Initiation: A0A0R0FQZ5, LOC100812761, A0A0R0GW77, A0A0R0HZE1, A0A0R0L5S8, C6SVA4_SOYBN, C6SXH0_SOYBN, C6T2Z9_SOYBN, C6T3P4_SOYBN, I1JN69_SOYBN, I1KYM4_SOYBN, I1L4N8_SOYBN, I1L9X1_SOYBN, I1MH26_SOYBN, K7KWE4_SOYBN, K7LFW8_SOYBN, K7LQV0_SOYBN, K7MME1_SOYBN, K7MRR8_SOYBN
RNA polymerase I complex: LOC100812761, A0A0R0GW77, A0A0R0L5S8, C6SVA4_SOYBN, C6SXH0_SOYBN, C6T2Z9_SOYBN, I1MH26_SOYBN, K7KWE4_SOYBN, K7LFW8_SOYBN, K7MRR8_SOYBN
RNA polymerase I complex: LOC100812761, A0A0R0L5S8, I1MH26_SOYBN, K7LFW8_SOYBN, K7MRR8_SOYBN
Mixed, incl. RNA polymerase I, Rpa2 specific domain , and DNA-directed RNA polymerases I and III subunit AC40: C6T3P4_SOYBN, I1KYM4_SOYBN, I1L4N8_SOYBN, I1L9X1_SOYBN, K7MME1_SOYBN
